Ubiquinone and other terpenoid-quinone biosynthesis in Sphingobacterium phlebotomi
Subsystem of 2605433.3 (emmamglass/ProbioticsAndWomensHealth), a genome-scale metabolic model of Sphingobacterium phlebotomi. It holds 19 reactions and 32 genes.
The model file names no subsystems; reactions are grouped by the subsystem or pathway that their identifiers have in BiGG, VMH, KEGG or MetaCyc, so a group may be only a fragment of its pathway.
Identifiers like sphz:E3D81_03565 are KEGG genes, often of other species, which seem to stand in for this genome's matching genes.

- L-Tyrosine + 2-Oxoglutarate <=> L-Glutamate + p-hydroxyphenylpyruvate in the cytosol. Tyrosine Transaminase (EC 2.6.1.1, 2.6.1.5, 2.6.1.57), encoded by sphz:E3D81_03565 or mdv:C5Q96_00430 or psn:Pedsa_0759 or spsc:E2P86_02400.
- 4-Hydroxybenzoyl-CoA + H2O => CoA + H+ + 4-Hydroxybenzoate in the cytosol. 4-Hydroxybenzoyl-CoA hydrolase (EC 3.1.2.23), encoded by spoi:IMCC21906_02758 or llu:AKJ09_08412.
- 4-Hydroxybenzoate + Farnesylfarnesylgeraniol => 3-Octaprenyl-4-hydroxybenzoate + PPi + H+ in the cytosol. All-Trans-Octaprenyl-Diphosphate:4-Hydroxybenzoate 3-Octaprenyltransferase (EC 2.5.1.-, 2.5.1.39), encoded by mtt:Ftrac_1627 or spsc:E2P86_09970.
- Polyprenyl diphosphate + 4-Hydroxybenzoate <=> 4-Hydroxy-3-polyprenylbenzoate + PPi + H+ in the cytosol. Polyisopentenylpyrolinate:4-hydroxybenzoate nonaprenyltransferase (EC 2.5.1.-, 2.5.1.39), encoded by mtt:Ftrac_1627 or spsc:E2P86_09970.
- 2-Polyprenylphenol + CO2 <=> H+ + 4-Hydroxy-3-polyprenylbenzoate in the cytosol. 4-hydroxy-3-polyprenylbenzoate carboxy-lyase (EC 4.1.1.-), encoded by smiz:4412673_02936 or spsc:E2P86_10790.
- 2-Octaprenyl-3-methyl-5-hydroxy-6-methoxy-1,4-benzoquinone + S-Adenosyl-L-methionine <=> Ubiquinone-8 + S-Adenosyl-homocysteine + 3 H+ in the cytosol. R05614 (EC 2.1.1.64), encoded by fpp:FPB0191_01593 or mbak:MSBR3_1486 or pve:UC34_13145 or kso:CKSOR_00418 or byl:A4V09_09960.
- 2-Octaprenyl-6-hydroxyphenol + S-Adenosyl-L-methionine <=> 2-Octaprenyl-6-methoxyphenol + S-Adenosyl-homocysteine + H+ in the cytosol. S-Adenosyl-L-Methionine:3-(All-Trans-Octaprenyl)Benzene-1,2-Diol 2-O-Methyltransferase (EC 2.1.1.222), encoded by fpp:FPB0191_01593 or mbak:MSBR3_1486 or pve:UC34_13145 or kso:CKSOR_00418 or byl:A4V09_09960.
- 3-Polyprenylcatechol + S-Adenosyl-L-methionine <=> 2-Polyprenyl-6-methoxyphenol + S-Adenosyl-homocysteine + H+ in the cytosol. S-Adenosyl-L-Methionine:3-Polyprenylcatechol 1-O-Methyltransferase; (EC 2.1.1.-, 2.1.1.222), encoded by fpp:FPB0191_01593 or mbak:MSBR3_1486 or pve:UC34_13145 or kso:CKSOR_00418 or byl:A4V09_09960.
- 2-Polyprenyl-3-methyl-5-hydroxy-6-methoxy-1,4-benzoquinone + S-Adenosyl-L-methionine <=> S-Adenosyl-homocysteine + Q in the cytosol. R08781 (EC 2.1.1.114, 2.1.1.64), encoded by fpp:FPB0191_01593 or mbak:MSBR3_1486 or pve:UC34_13145 or kso:CKSOR_00418 or byl:A4V09_09960.
- 2-Polyprenyl-6-methoxy-1,4-benzoquinone + S-Adenosyl-L-methionine <=> 2-Polyprenyl-3-methyl-6-methoxy-1,4-benzoquinone + S-Adenosyl-homocysteine + H+ in the cytosol. R08774 (EC 2.1.1.201), encoded by spsc:E2P86_06005.
- 2dmmq7 + S-Adenosyl-L-methionine <=> S-Adenosyl-homocysteine + H+ + mql7 in the cytosol. S-Adenosyl-L-Methione:Demethylmenaquinone Methyltransferase (EC 2.1.1.163), encoded by spsc:E2P86_06005.
- Demethylmenaquinol + S-Adenosyl-L-methionine <=> S-Adenosyl-homocysteine + H+ + Menaquinol in the cytosol. S-adenosyl-L-methione:demethylmenaquinol methyltransferase (EC 2.1.1.163), encoded by spsc:E2P86_06005.
- mql7 + NADH + H+ <=> Menaquinol + NAD in the cytosol. Nadh:Menaquinone Oxidoreductase (EC 1.6.5.2), encoded by bcz:BCE33L3128 or psn:Pedsa_0619 or apag:EIA51_04205 or dat:HRM2_16600 or sphi:TS85_02600 or strr:EKD16_22835 or spdr:G6053_23755 or cbei:LF65_03441 or shg:Sph21_4230 or chz:CHSO_2912.
- Futalosine + H2O <=> Dehypoxanthine futalosine + HYXN in the cytosol. futalosine ribohydrolase (EC 3.2.2.26), encoded by spsc:E2P86_17945.
- Dehypoxanthine futalosine => Cyclic de-hypoxanthine futalosine + 2 H+ in the cytosol. R08588 (EC 1.21.-.-), encoded by vin:AKJ08_0220 or spsc:E2P86_06815 or saf:SULAZ_1656.
- 2-Octaprenyl-6-methoxy-1,4-benzoquinone + S-Adenosyl-L-methionine => 2-Octaprenyl-3-methyl-6-methoxy-1,4-benzoquinone + S-Adenosyl-homocysteine + H+ in the cytosol. rxn03397_c (EC 2.1.1.201), encoded by spsc:E2P86_06005.
- Demethylphylloquinone + S-Adenosyl-L-methionine => Vitamin K1 + S-Adenosyl-homocysteine + H+ in the cytosol. rxn04674 (EC 2.1.1.163), encoded by spsc:E2P86_06005.
- 2-Succinyl-5-enolpyruvyl-6-hydroxy-3-cyclohexene-1-carboxylate => SHCHC + Pyruvate in the cytosol. 5-Enolpyruvoyl-6-Hydroxy-2-Succinylcyclohex-3-Ene-1-Carboxylate Pyruvate-Lyase [(1R,6R)-6-Hydroxy-2-Succinylcyclohexa-2,4-Diene-1-Carboxylate-Forming] (EC 4.2.99.20), encoded by gtm:GT3921_05040.
- 1,4-Dihydroxy-2-naphthoyl-CoA + H2O => 1-4-Dihydroxy-2-naphthoate + CoA + H+ in the cytosol. 1,4-dihydroxy-2-naphthoyl-CoA hydrolase (EC 3.1.2.28), encoded by spsc:E2P86_00780.